Betaine biosynthesis via choline pathway in Pheucticus melanocephalus

Class: Amine and polyamine biosynthesis. Proteins placed by automatic annotation (unreviewed entries).

Sub-pathway: betaine aldehyde from choline (cytochrome c reductase route)
Step 1 of 1: choline dehydrogenase (EC 1.1.99.1). Genes: Chdh (PHEMEL_R11252, A0A7K7CXA4)
  choline + A = betaine aldehyde + AH2 [RHEA:17433]
